Organism: Homo sapiens
Category: Signaling

## Description
Thrombopoietin (TPO) is the cytokine that is chiefly responsible for megakaryocyte production but increasingly attention has turned to its role in maintaining hematopoietic stem cells (HSCs). HSCs are required to initiate the production of all mature hematopoietic cells, but this differentiation needs to be balanced against self-renewal and quiescence to maintain the stem cell pool throughout life. TPO has been shown to support HSC quiescence during adult hematopoiesis, with the loss of TPO signaling associated with bone marrow failure and thrombocytopenia. The binding of TPO to its receptor, c-Mpl, promotes the phosphorylation of cytoplasmic signaling proteins and activation of a number of cascades that control cellular proliferation, megakaryocyte development, and survival. Suppressors of cytokine signaling (SOCS), phosphatases, and other proteins, such as focal adhesion kinase and members of the Src family kinases can suppress TPO signaling.

## Proteins
Ras GTPase-activating protein 1 (RASA1, P20936); Thrombopoietin (THPO, P40225); Thrombopoietin receptor (MPL, P40238); Tyrosine-protein kinase JAK2 (JAK2, O60674); Growth factor receptor-bound protein 2 (GRB2, P62993); Son of sevenless homolog 1 (SOS1, Q07889); SHC-transforming protein 1 (SHC1, P29353); GTPase HRas (HRAS, P01112); RAF proto-oncogene serine/threonine-protein kinase (RAF1, P04049); Dual specificity mitogen-activated protein kinase kinase 1 (MAP2K1, Q02750); Mitogen-activated protein kinase 3 (MAPK3, P27361); Signal transducer and activator of transcription 1-alpha/beta (STAT1, P42224); Signal transducer and activator of transcription 5A (STAT5A, P42229); Signal transducer and activator of transcription 5B (STAT5B, P51692); Signal transducer and activator of transcription 3 (STAT3, P40763); Phosphatidylinositol-4,5-bisphosphate 3-kinase catalytic subunit alpha isoform (PIK3CA, P42336); Phosphatidylinositol-4,5-bisphosphate 3-kinase catalytic subunit gamma isoform (PIK3CG, P48736); Phosphatidylinositol 3-kinase regulatory subunit alpha (PIK3R1, P27986); 1-phosphatidylinositol 4,5-bisphosphate phosphodiesterase gamma-1 (PLCG1, P19174); Protein kinase C alpha type (PRKCA, P17252); Protein kinase C beta type (PRKCB, P05771); Proto-oncogene c-Fos (FOS, P01100); Transcription factor AP-1 (JUN, P05412); Casein kinase II subunit alpha (CSNK2A1, P68400)

## Compounds and other labels in the diagram
Diacylglycerol (DG or DAG); Guanosine diphosphate; Guanosine triphosphate; Inositol triphosphate (IP3); Phosphate; Translocates

## Reactions among these elements
1. Guanosine triphosphate + Water => Guanosine diphosphate + Phosphate; enzyme: Son of sevenless homolog 1 (SOS1)

## References
PMID 28408900, PMID 21478671

Pathway: TPO Signaling Pathway (PW112895)